Organism: Pseudomonas mangrovi. Proteins placed by automatic annotation (unreviewed entries).

Member: D-alanine--D-alanine ligase (EC 6.3.2.4). Genes: ddl (DBO85_00960, A0A2T5PEV1)
  2 D-alanine + ATP = D-alanyl-D-alanine + ADP + phosphate + H(+) [RHEA:11224]
Member: UDP-N-acetylmuramate dehydrogenase (EC 1.3.1.98). Genes: murB (DBO85_12820, A0A2T5P659)
  UDP-N-acetyl-alpha-D-muramate + NADP(+) = UDP-N-acetyl-3-O-(1-carboxyvinyl)-alpha-D-glucosamine + NADPH + H(+) [RHEA:12248]
Member: glutamate racemase (EC 5.1.1.3). Genes: murI (DBO85_05800, A0A2T5PBS7)
  L-glutamate = D-glutamate [RHEA:12813]
Member: UDP-N-acetylmuramoyl-L-alanine--D-glutamate ligase (EC 6.3.2.9). Genes: murD (DBO85_00980, A0A2T5PEV7)
  UDP-N-acetyl-alpha-D-muramoyl-L-alanine + D-glutamate + ATP = UDP-N-acetyl-alpha-D-muramoyl-L-alanyl-D-glutamate + ADP + phosphate + H(+) [RHEA:16429]
Member: UDP-N-acetylglucosamine 1-carboxyvinyltransferase (EC 2.5.1.7). Genes: murA (DBO85_01150, A0A2T5PEX3)
  phosphoenolpyruvate + UDP-N-acetyl-alpha-D-glucosamine = UDP-N-acetyl-3-O-(1-carboxyvinyl)-alpha-D-glucosamine + phosphate [RHEA:18681]
Member: UDP-N-acetylmuramate--L-alanine ligase (EC 6.3.2.8). Genes: murC (DBO85_00965, A0A2T5PES6)
  UDP-N-acetyl-alpha-D-muramate + L-alanine + ATP = UDP-N-acetyl-alpha-D-muramoyl-L-alanine + ADP + phosphate + H(+) [RHEA:23372]
Member: UDP-N-acetylmuramoyl-L-alanyl-D-glutamate--2,6-diaminopimelate ligase (EC 6.3.2.13). Genes: murE (DBO85_00995, A0A2T5PEU1)
  UDP-N-acetyl-alpha-D-muramoyl-L-alanyl-D-glutamate + meso-2,6-diaminopimelate + ATP = UDP-N-acetyl-alpha-D-muramoyl-L-alanyl-gamma-D-glutamyl-meso-2,6-diaminopimelate + ADP + phosphate + H(+) [RHEA:23676]
Member: peptidoglycan glycosyltransferase (EC 2.4.99.28). Genes: DBO85_16765 (A0A2T5P5B8), mrcB (DBO85_11085, A0A2T5P827), mrdB (DBO85_12075, A0A2T5P8M2), mtgA (DBO85_09490, A0A2T5P9A4), ftsW (DBO85_00975, A0A2T5PES9), pbpC (DBO85_01320, A0A2T5PF08), DBO85_01745 (A0A2T5PFL2)
  [GlcNAc-(1->4)-Mur2Ac(oyl-L-Ala-gamma-D-Glu-L-Lys-D-Ala-D-Ala)](n)-di-trans,octa-cis-undecaprenyl diphosphate + beta-D-GlcNAc-(1->4)-Mur2Ac(oyl-L-Ala-gamma-D-Glu-L-Lys-D-Ala-D-Ala)-di-trans,octa-cis-undecaprenyl diphosphate = [GlcNAc-(1->4)-Mur2Ac(oyl-L-Ala-gamma-D-Glu-L-Lys-D-Ala-D-Ala)](n+1)-di-trans,octa-cis-undecaprenyl diphosphate + di-trans,octa-cis-undecaprenyl diphosphate + H(+) [RHEA:23708]
Member: UDP-N-acetylmuramoyl-tripeptide--D-alanyl-D-alanine ligase (EC 6.3.2.10). Genes: murF (DBO85_00990, A0A2T5PET9)
  D-alanyl-D-alanine + UDP-N-acetyl-alpha-D-muramoyl-L-alanyl-gamma-D-glutamyl-meso-2,6-diaminopimelate + ATP = UDP-N-acetyl-alpha-D-muramoyl-L-alanyl-gamma-D-glutamyl-meso-2,6-diaminopimeloyl-D-alanyl-D-alanine + ADP + phosphate + H(+) [RHEA:28374]
Member: phospho-N-acetylmuramoyl-pentapeptide-transferase (EC 2.7.8.13). Genes: mraY (DBO85_00985, A0A2T5PET8)
  UDP-N-acetyl-alpha-D-muramoyl-L-alanyl-gamma-D-glutamyl-meso-2,6-diaminopimeloyl-D-alanyl-D-alanine + di-trans,octa-cis-undecaprenyl phosphate = di-trans,octa-cis-undecaprenyl diphospho-N-acetyl-alpha-D-muramoyl-L-alanyl-D-glutamyl-meso-2,6-diaminopimeloyl-D-alanyl-D-alanine + UMP [RHEA:28386]
Member: undecaprenyldiphospho-muramoylpentapeptide beta-N-acetylglucosaminyltransferase (EC 2.4.1.227). Genes: murG (DBO85_00970, A0A2T5PET2)
  di-trans,octa-cis-undecaprenyl diphospho-N-acetyl-alpha-D-muramoyl-L-alanyl-D-glutamyl-meso-2,6-diaminopimeloyl-D-alanyl-D-alanine + UDP-N-acetyl-alpha-D-glucosamine = di-trans,octa-cis-undecaprenyl diphospho-[N-acetyl-alpha-D-glucosaminyl-(1->4)]-N-acetyl-alpha-D-muramoyl-L-alanyl-D-glutamyl-meso-2,6-diaminopimeloyl-D-alanyl-D-alanine + UDP + H(+) [RHEA:31227]
Other members. Genes: DBO85_13575 (A0A2T5P6N3), DBO85_15110 (A0A2T5P7A3), mviN (DBO85_11585, A0A2T5P8D3), mrdA (DBO85_12080, A0A2T5P8L7), DBO85_12060 (A0A2T5P8M3), DBO85_06970 (A0A2T5PB77), DBO85_07205 (A0A2T5PBC4), DBO85_05080 (A0A2T5PCP7), ftsI (DBO85_01000, A0A2T5PEV5)

Pathway: peptidoglycan biosynthesis (cell wall biogenesis) in Pseudomonas mangrovi.
